Dimethylallyl diphosphate biosynthesis in Venturia effusa

Class: Isoprenoid biosynthesis. Proteins placed by automatic annotation (unreviewed entries).

Sub-pathway: dimethylallyl diphosphate from isopentenyl diphosphate
Step 1 of 1: isopentenyl-diphosphate Delta-isomerase (EC 5.3.3.2). Genes: IDI1 (FKW77_006571, A0A517LCI5)
  isopentenyl diphosphate = dimethylallyl diphosphate [RHEA:23284]
